Vitamin B6 metabolism in Drosophila persimilis
Subsystem of Path2Models BMID000000141359, a genome-scale metabolic model of Drosophila persimilis. It holds 12 reactions and 3 genes.
The model assigns no subsystems; reactions are grouped by the KEGG pathway of their KEGG reaction, so a group may be only a fragment of its pathway. Arrows are two-way because the pipeline did not curate directions.

reaction | equation | compartment | EC | gene rule | PMID
Pyridoxamine-5'-phosphate:oxygen oxidoreductase (deaminating) | H2O + pyridoxamine 5'-phosphate(1-) + dioxygen <-> NH4(+) + pyridoxal 5'-phosphate + hydrogen peroxide | intracellular | 1.4.3.5 | sgll [Dper_GL12458] | -
Pyridoxamine:oxygen oxidoreductase (deaminating) | H2O + dioxygen + pyridoxaminium(1+) <-> NH4(+) + hydrogen peroxide + pyridoxal | intracellular | 1.4.3.5 | sgll [Dper_GL12458] | -
pyridoxal-5'-phosphate phosphohydrolase | pyridoxal + phosphate <-> pyridoxal 5'-phosphate + H2O | intracellular | 3.1.3.74 | LOC6602895 [Dper_GL27061] | -
Pyridoxine 5-phosphate:oxygen oxidoreductase | dioxygen + pyridoxine 5'-phosphate(2-) <-> pyridoxal 5'-phosphate + hydrogen peroxide | intracellular | 1.4.3.5 | sgll [Dper_GL12458] | -
ATP:pyridoxal 5'-phosphotransferase | H(+) + pyridoxal 5'-phosphate + ADP <-> ATP + pyridoxal | intracellular | 2.7.1.35 | LOC6602895 [Dper_GL27061] | -
Pyridoxine:oxygen oxidoreductase (deaminating) | dioxygen + pyridoxine <-> hydrogen peroxide + pyridoxal | intracellular | 1.1.3.12, 1.4.3.5 | sgll [Dper_GL12458] | -
Pyridoxine:NADP+ 4-oxidoreductase | H(+) + pyridoxal + NADPH <-> pyridoxine + NADP(+) | intracellular | 1.1.1.65 | sgll [Dper_GL12458] | -
pyridoxine-5'-phosphate phosphohydrolase | H2O + pyridoxine 5'-phosphate(2-) <-> pyridoxine + phosphate | intracellular | 3.1.3.74 | LOC6602895 [Dper_GL27061] | -
ATP:pyridoxine 5'-phosphotransferase | H(+) + pyridoxine 5'-phosphate(2-) + ADP <-> ATP + pyridoxine | intracellular | 2.7.1.-, 2.7.1.35 | LOC6602895 [Dper_GL27061] | -
pyridoxamine-5'-phosphate phosphohydrolase | H2O + pyridoxamine 5'-phosphate(1-) <-> pyridoxaminium(1+) + phosphate | intracellular | 3.1.3.74 | LOC6602895 [Dper_GL27061] | -
ATP:pyridoxal 5'-phosphotransferase | H(+) + pyridoxamine 5'-phosphate(1-) + ADP <-> ATP + pyridoxaminium(1+) | intracellular | 2.7.1.35 | LOC6602895 [Dper_GL27061] | -
O-Phospho-4-hydroxy-L-threonine:2-oxoglutarate aminotransferase | 2-oxoglutarate + 4-(phosphonooxy)-L-threonine <-> (R)-3-hydroxy-2-oxo-4-(phosphonatoooxy)butanoate + L-glutamate | intracellular | 2.6.1.52 | LOC6594842 [Dper_GL13880] | -